Taurine and hypotaurine metabolism - Acinetobacter yuyunsongii
KEGG pathway ayu00430
Organism: Acinetobacter yuyunsongii (Prokaryotes > Bacteria > other Gammaproteobacteria > Acinetobacter)
Derived from the reference map by orthology, which does not show that the pathway is active here.
Only part of this genome's gene assignments is listed here.
Class: Metabolism > Metabolism of other amino acids

## Reactions
Acetyl-CoA <=> Acetyl phosphate. Acetyl-CoA + Orthophosphate <=> CoA + Acetyl phosphate (R00230, EC 2.3.1.8). Catalysed by phosphate acetyltransferase: pta (ABLB98_11965).

## Modules complete in this genome
Phosphate acetyltransferase-acetate kinase pathway, acetyl-CoA => acetate (M00579)
